Target: ID3
Organism: Homo sapiens
Evidence: text mining, prediction, high-throughput screens or automatic expansion of pathway diagrams; not curated as such by hand
Identifier: Q02535
Protein name: DNA-binding protein inhibitor ID-3

Text-mined or predicted regulation:
- CCNA2 (Cyclin-A2) acts on ID3 [Sparser; PMID 15246250]
- MAPK9 (Mitogen-activated protein kinase 9) acts on ID3 [NetworKIN; PMID 17570479]
- MDC1 (Mediator of DNA damage checkpoint protein 1) acts on ID3 [REACH; PMID 29026069]
- EGR1 (Early growth response protein 1) induces transcription of ID3 [ExTRI, GEREDB, PAZAR, DoRothEA confidence D; PMID 17878368, 17922653]
- ID1 (DNA-binding protein inhibitor ID-1) induces transcription of ID3 [ExTRI; PMID 21156287, 22564737]
- ID3 (DNA-binding protein inhibitor ID-3) induces transcription of ID3 [ExTRI; PMID 16394085, 18372118]
- GATA2 (Endothelial transcription factor GATA-2) regulates transcription of ID3 [ARACNe-GTEx, PAZAR, DoRothEA confidence D; PMID 21808000]
- ID2 (DNA-binding protein inhibitor ID-2) induces transcription of ID3 [ExTRI; PMID 8632670]
- NFATC1 (Nuclear factor of activated T-cells, cytoplasmic 1) induces transcription of ID3 [ExTRI; PMID 17922653]
- PRDM1 (PR domain zinc finger protein 1) induces transcription of ID3 [ENCODE-proximal, ExTRI; PMID 22057288]
- TP63 (Tumor protein 63) induces transcription of ID3 [ExTRI; PMID 19267405]
- Transcription factors without a cited paper, each regulates transcription of ID3: CTCF, FOS, FOXA1, HNF4A, MITF, PRDM14, STAT1, TFAP2C [PAZAR, DoRothEA confidence D]; E2F6, ELF1, KLF3, KMT2A, LEF1, PAX6, SIX5, SP1, SP4, SREBF1, TBP, TCF4, TFDP1, USF2, ZBED1, ZHX1, ZNF318, ZNF384 [ReMap, DoRothEA confidence D]; ETS1 [PAZAR, ReMap, DoRothEA confidence B]; SPI1 [ENCODE-proximal, PAZAR, DoRothEA confidence D]; TRIM28 [ENCODE-proximal]; VDR [JASPAR, ReMap, DoRothEA confidence C]
- Phosphorylation at Ser5 by CCNA2 [Sparser; PMID 15246250]; MAPK9 [KEA; PMID 17570479]
- Phosphorylation at Ser65 by MDC1 [REACH; PMID 29026069]